Pathway: Taste transduction - Orcinus orca (killer whale)
KEGG pathway oor04742
Organism: Orcinus orca (killer whale) (Eukaryotes > Animals > Mammals > Artiodactyla)
Genes are placed on KEGG's reference pathway by orthology. The organism may not use every step.
Class: Organismal Systems > Sensory system

Five basic tastes are recognized by humans and most other animals - bitter, sweet, sour, salty and umami. In vertebrates, taste stimuli are detected by taste receptor cells (TRCs). At least three distinct cell types are found in mammalian taste buds : type I cells, type II cells, and type III cells. Type I cells express epithelial sodium channel (ENaC) and are considered to be the major mediator of perception of low salt. In type II cells, transduction of bitter, sweet and umami is mediated by a canonical PLC-beta/IP3-signaling cascade, which culminates in the opening of the TRPM5 ion channel. This produces a depolarization that may allow CALMH1 channels to open and release ATP, which serves as a neurotransmitter to activate closely associated nerve afferents expressing P2X2, P2X3 receptors and adjacent type III cells expressing P2Y4 receptors. Type II taste cells also secrete acetylcholine (ACh) that appears to stimulate muscarinic receptors, specifically M3, on the same or neighboring Type II cells. This muscarinic feedback augments taste-evoked release of ATP. In type III cells, sour taste is initiated when protons enter through apically located proton-selective ion channels: polycystic kidney disease 2-like 1 protein (PKD2L1) and polycystic kidney disease 1-like 3 protein (PKD1L3) channels. Weak acids may also activate sour cells by penetrating the cell membrane and leading to closure of resting K+ channels and membrane depolarization. Further, voltage-gated Ca2+ channels are activated and release vesicular serotonin (5-HT), norepinephrine (NE) and gamma-aminobutyric acid (GABA). 5-HT and GABA provide negative paracrine feedback onto receptor cells by activating 5-HT1A and GABAA, GABAB receptors, respectively. 5-HT also functions as a transmitter between presynaptic cells and the sensory afferent.

Interactions and regulation (reference wiring, genes placed by orthology)
Key: -> activation, -| inhibition, => induced expression, =| repressed expression, --- binding, -+- dissociation, ..> indirect effect, -/- lost interaction, ... state change.
Saccharin sodium anhydrous/Acesulfame potassium (NF)/Cyclamate -> the complex of TAS1R3 + TAS1R2
the complex of TAS1R3 + TAS1R2 -> GNAT3/GNB3/GNG13
GNAT3/GNB3/GNG13 -> PLCB1 group (PLCB1, PLCB4, PLCB3, PLCB2); PDE1A/PDE1B/PDE1C
PLCB1 group -> D-myo-Inositol 1,4,5-trisphosphate
D-myo-Inositol 1,4,5-trisphosphate -> ITPR3
Sucrose/D-Fructose/D-Glucose -> the complex of TAS1R3 + TAS1R2
D-Phenylalanine/D-Alanine/D-Serine -> the complex of TAS1R3 + TAS1R2
ADCY4/ADCY6/ADCY8 -> 3',5'-Cyclic AMP
3',5'-Cyclic AMP -> PRKACA/PRKACB
TAS1R2 --- TAS1R3
Calcium cation -> TRPM5
SCN2A/SCN9A/101289367 [SCN3A] -> CALHM1
GMP -> GRM1/GRM4; the complex of TAS1R1 + TAS1R3
the complex of TAS1R1 + TAS1R3 -> GNAT3/GNB3/GNG13
IMP -> GRM1/GRM4; the complex of TAS1R1 + TAS1R3
L-Glutamate -> GRM1/GRM4; the complex of TAS1R1 + TAS1R3
TAS1R1 --- TAS1R3
Acetylcholine -> CHRM3
CHRM3 -> CALHM1 (indirect effect)
ATP -> P2RX2; P2RX3; P2RY1; P2RY4
Hydrochloric acid -> PKD2L1
Citrate -> PKD2L1
(S)-Malate -> PKD2L1
4-Aminobutanoate -> GABBR1/GABBR2; GABRA3 group (GABRA3, GABRA5, GABRA4, GABRA2, GABRA6, GABRA1)
Serotonin -> HTR1E group (HTR1E, HTR1F, HTR1A, HTR1B, HTR1D)
Serotonin -> HTR3B group (HTR3B, HTR3A, 101269648 [HTR3], 101270067 [HTR3]) (binding/association)

Genes
ENTPD2 (101275661): LOW QUALITY PROTEIN: ectonucleoside triphosphate diphosphohydrolase 2 [K01509; EC 3.6.1.-]
CHRM3 (101287282): muscarinic acetylcholine receptor M3 [K04131]
HTR1E (101271652): 5-hydroxytryptamine receptor 1E [K04153]
HTR1F (101272099): 5-hydroxytryptamine receptor 1F [K04153]
HTR1A (101279054): 5-hydroxytryptamine receptor 1A [K04153]
HTR1B (101285522): 5-hydroxytryptamine receptor 1B [K04153]
HTR1D (117198714): 5-hydroxytryptamine receptor 1D [K04153]
P2RY1 (101284140): P2Y purinoceptor 1 [K04270]
P2RY4 (101282337): LOW QUALITY PROTEIN: P2Y purinoceptor 4 [K04271]
CACNA1A (101275783): voltage-dependent P/Q-type calcium channel subunit alpha-1A isoform X1 [K04344]
PRKACA (101272376): cAMP-dependent protein kinase catalytic subunit alpha [K04345; EC 2.7.11.11]
PRKACB (101273911): cAMP-dependent protein kinase catalytic subunit beta isoform X1 [K04345; EC 2.7.11.11]
GNG13 (117201513): guanine nucleotide-binding protein G(I)/G(S)/G(O) subunit gamma-13 [K04547]
GRM1 (101286756): metabotropic glutamate receptor 1 isoform X1 [K04603]
GRM4 (101279209): metabotropic glutamate receptor 4 isoform X2 [K04607]
GABBR1 (101278543): gamma-aminobutyric acid type B receptor subunit 1 isoform X1 [K04615]
GABBR2 (101287054): gamma-aminobutyric acid type B receptor subunit 2 isoform X2 [K04615]
TAS1R1 (101271519): LOW QUALITY PROTEIN: taste receptor type 1 member 1 [K04624]
TAS1R2 (101270385): LOW QUALITY PROTEIN: taste receptor type 1 member 2 [K04625]
TAS1R3 (101277197): LOW QUALITY PROTEIN: taste receptor type 1 member 3 [K04626]
101269648: LOW QUALITY PROTEIN: 5-hydroxytryptamine receptor 3C-like [K04819]
101270067: LOW QUALITY PROTEIN: 5-hydroxytryptamine receptor 3C-like [K04819]
HTR3B (101287229): 5-hydroxytryptamine receptor 3B [K04819]
HTR3A (101289245): 5-hydroxytryptamine receptor 3A isoform X1 [K04819]
SCNN1A (101278430): amiloride-sensitive sodium channel subunit alpha [K04824]
SCNN1B (101274016): amiloride-sensitive sodium channel subunit beta [K04825]
SCNN1G (101273526): amiloride-sensitive sodium channel subunit gamma [K04827]
ASIC2 (101289310): acid-sensing ion channel 2 isoform X1 [K04828]
SCN2A (101288277): voltage-gated sodium channel type II alpha [K04834]
101289367: voltage-gated sodium channel type III alpha [K04836]
SCN9A (101279787): voltage-gated sodium channel type IX alpha [K04841]
CACNA1C (101272740): voltage-dependent L-type calcium channel subunit alpha-1C isoform X7 [K04850]
KCNK5 (101282552): potassium channel subfamily K member 5 [K04916]
HCN4 (101280324): potassium/sodium hyperpolarization-activated cyclic nucleotide-gated channel 4 [K04957]
ITPR3 (101280894): inositol 1,4,5-trisphosphate receptor type 3 isoform X1 [K04960]
TRPM5 (101274203): transient receptor potential cation channel subfamily M member 5 [K04980]
PKD2L1 (101283576): polycystin 2L1 [K04990]
GABRA3 (101277397): gamma-aminobutyric acid receptor subunit alpha-3 isoform X4 [K05175]
GABRA5 (101277678): gamma-aminobutyric acid receptor subunit alpha-5 isoform X1 [K05175]
GABRA4 (101277753): gamma-aminobutyric acid receptor subunit alpha-4 [K05175]
GABRA2 (101278551): gamma-aminobutyric acid receptor subunit alpha-2 isoform X1 [K05175]
GABRA6 (101289403): gamma-aminobutyric acid receptor subunit alpha-6 isoform X2 [K05175]
GABRA1 (101289643): gamma-aminobutyric acid receptor subunit alpha-1 isoform X1 [K05175]
P2RX2 (101280504): P2X purinoceptor 2 [K05216]
P2RX3 (101278447): P2X purinoceptor 3 [K05217]
PLCB1 (101270548): 1-phosphatidylinositol 4,5-bisphosphate phosphodiesterase beta-1 isoform X1 [K05858; EC 3.1.4.11]
PLCB4 (101270961): 1-phosphatidylinositol 4,5-bisphosphate phosphodiesterase beta-4 isoform X1 [K05858; EC 3.1.4.11]
PLCB3 (101274558): 1-phosphatidylinositol 4,5-bisphosphate phosphodiesterase beta-3 isoform X1 [K05858; EC 3.1.4.11]
PLCB2 (101281417): 1-phosphatidylinositol 4,5-bisphosphate phosphodiesterase beta-2 isoform X9 [K05858; EC 3.1.4.11]
GNB3 (101286052): guanine nucleotide-binding protein G(I)/G(S)/G(T) subunit beta-3 [K07825]
ADCY4 (101289858): adenylate cyclase type 4 isoform X2 [K08044; EC 4.6.1.1]
ADCY6 (101273023): adenylate cyclase type 6 isoform X1 [K08046; EC 4.6.1.1]
ADCY8 (101273171): adenylate cyclase type 8 isoform X1 [K08048; EC 4.6.1.1]
TAS2R16 (101274566): LOW QUALITY PROTEIN: taste receptor type 2 member 16 [K08474]
TAS2R1 (101275013): LOW QUALITY PROTEIN: taste receptor type 2 member 1 [K08474]
101285603: LOW QUALITY PROTEIN: taste receptor type 2 member 60 [K08474]
TAS2R38 (101288662): LOW QUALITY PROTEIN: taste receptor type 2 member 38 [K08474]
101288907: LOW QUALITY PROTEIN: taste receptor type 2 member 5 [K08474]
101289160: LOW QUALITY PROTEIN: taste receptor type 2 member 3 [K08474]
PDE1A (101271093): dual specificity calcium/calmodulin-dependent 3',5'-cyclic nucleotide phosphodiesterase 1A isoform X1 [K13755; EC 3.1.4.17]
PDE1B (101274436): dual specificity calcium/calmodulin-dependent 3',5'-cyclic nucleotide phosphodiesterase 1B isoform X1 [K13755; EC 3.1.4.17]
PDE1C (101274830): dual specificity calcium/calmodulin-dependent 3',5'-cyclic nucleotide phosphodiesterase 1C isoform X8 [K13755; EC 3.1.4.17]
GNAT3 (101271969): guanine nucleotide-binding protein G(t) subunit alpha 3 [K19729]
CALHM1 (101279447): calcium homeostasis modulator protein 1 [K19738]
